Organism: Caldimonas caldifontis. Proteins placed by automatic annotation (unreviewed entries).

Sub-pathway: L-alanine and anthranilate from L-kynurenine
Step 1 of 1: kynureninase (EC 3.7.1.3). Genes: kynU (C1704_14555, A0A2S5SRW2)
  3-hydroxy-L-kynurenine + H2O = 3-hydroxyanthranilate + L-alanine + H(+) [RHEA:25143]
  L-kynurenine + H2O = anthranilate + L-alanine + H(+) [RHEA:16813]

Pathway: L-kynurenine degradation (amino-acid degradation) in Caldimonas caldifontis.
